A KEGG organism pathway
Organism: Chryseobacterium oranimense (Prokaryotes > Bacteria > Bacteroidota > Chryseobacterium)
Genes are placed on KEGG's reference pathway by orthology. The organism may not use every step.

Genes:
secY (N0B40_13350): preprotein translocase subunit SecY [K03076]
secE (N0B40_18660): preprotein translocase subunit SecE [K03073]
secG (N0B40_11070): preprotein translocase subunit SecG [K03075]
secD (N0B40_08235): protein translocase subunit SecD [K12257]
yajC (N0B40_18260): preprotein translocase subunit YajC [K03210]
yidC (N0B40_19145): membrane protein insertase YidC [K03217]
secA (N0B40_16460): preprotein translocase subunit SecA [K03070; EC 7.4.2.8]
ffh (N0B40_05090): signal recognition particle protein [K03106; EC 3.6.5.4]
ftsY (N0B40_19715): signal recognition particle-docking protein FtsY [K03110]
N0B40_12975: twin-arginine translocase TatA/TatE family subunit [K03116]
N0B40_08220: twin-arginine translocase TatA/TatE family subunit [K03117]
N0B40_04685: twin-arginine translocase subunit TatC [K03118]
lepB (N0B40_10315): signal peptidase I [K03100; EC 3.4.21.89]
lepB (N0B40_10320): signal peptidase I [K03100; EC 3.4.21.89]
N0B40_17400: lipoprotein signal peptidase [K03101; EC 3.4.23.36]

The pathway described above: Protein export - Chryseobacterium oranimense
KEGG pathway cora03060
Class: Genetic Information Processing > Folding, sorting and degradation

The protein export is the active transport of proteins from the cytoplasm to the exterior of the cell, or to the periplasmic compartment in Gram-negative bacteria. The sec dependent pathway is the general protein export system that transports newly synthesized proteins into or across the cell membrane. The translocation channel is formed from a conserved trimeric membrane protein complex, called the Sec61/SecY complex. The twin-arginine translocation (Tat) pathway is another protein transport system that transports folded proteins in bacteria, archaea, and chloroplasts. Many Tat systems comprise three functionally different membrane proteins, TatA, TatB, and TatC, but TatA and TatE seem to have overlapping functions, with TatA having by far the more important role.
